Organism: Bifidobacterium breve DSM 20213 = JCM 1192. Proteins placed by automatic annotation (unreviewed entries).

Sub-pathway: S-adenosyl-L-methionine from L-methionine
Step 1 of 1: methionine adenosyltransferase (EC 2.5.1.6). Genes: metK (BIFBRE_04656, D4BRC0)
  L-methionine + ATP + H2O = S-adenosyl-L-methionine + phosphate + diphosphate [RHEA:21080]

Pathway: S-adenosyl-L-methionine biosynthesis (amino-acid biosynthesis) in Bifidobacterium breve DSM 20213 = JCM 1192.
